# Protein homeostasis > ubiquitin-proteasome system > membrane-associated protein degradation > inner nuclear membrane-associated protein degradation (INMAD)

Organism: Oryza sativa ssp. japonica
Source: MapMan bin assignment (PLAZA 5.0)

Protein homeostasis > ubiquitin-proteasome system > membrane-associated protein degradation > inner nuclear membrane-associated protein degradation (INMAD) > substrate-to-CDC48 bridging factor (PUX3/4/5) (2):
- LOC4336083 (plant UBX domain-containing protein 4)
- LOC4341597 (plant UBX domain-containing protein 4)

Identifier: 19.2.4.5
Parent bin: Protein homeostasis > ubiquitin-proteasome system > membrane-associated protein degradation
Child terms with annotated genes: Protein homeostasis > ubiquitin-proteasome system > membrane-associated protein degradation > inner nuclear membrane-associated protein degradation (INMAD) > substrate-to-CDC48 bridging factor (PUX3/4/5) (2)
